5-methoxycarbonylmethyl-2-thiouridine-tRNA biosynthesis in Verticillium alfalfae VaMs.102

Class: tRNA modification. Proteins placed by automatic annotation (unreviewed entries).

Member: molybdopterin-synthase adenylyltransferase (EC 2.7.7.80); molybdopterin synthase sulfurtransferase (EC 2.8.1.11). Genes: uba4 (VDBG_05062, C9SJ30)
  [molybdopterin-synthase sulfur-carrier protein]-C-terminal Gly-Gly + ATP + H(+) = [molybdopterin-synthase sulfur-carrier protein]-C-terminal Gly-Gly-AMP + diphosphate [RHEA:43616]
  [molybdopterin-synthase sulfur-carrier protein]-C-terminal Gly-Gly-AMP + S-sulfanyl-L-cysteinyl-[cysteine desulfurase] + AH2 = [molybdopterin-synthase sulfur-carrier protein]-C-terminal-Gly-aminoethanethioate + L-cysteinyl-[cysteine desulfurase] + A + AMP + 2 H(+) [RHEA:48612]
Member: tRNA carboxymethyluridine synthase (EC 2.3.1.311). Genes: VDBG_09518 (C9SXL8)
  uridine(34) in tRNA + acetyl-CoA + S-adenosyl-L-methionine + H2O = 5-(carboxymethyl)uridine(34) in tRNA + 5'-deoxyadenosine + L-methionine + CoA + 2 H(+) [RHEA:61020]
Other members. Genes: VDBG_00099 (C9S8N1), VDBG_00164 (C9S8Y0), URM1 (VDBG_00165, C9S8Y1), VDBG_02038 (C9SC45), VDBG_05267 (C9SKE0), NCS2 (VDBG_07000, C9SR88), VDBG_08234 (C9SUL4), NCS6 (VDBG_09312, C9SWN7)
